AMP biosynthesis via salvage pathway in Oryza rufipogon

Class: Purine metabolism. Proteins placed by automatic annotation (unreviewed entries).

Sub-pathway: AMP from adenine
Step 1 of 1: adenine phosphoribosyltransferase (EC 2.4.2.7). Genes: ORUFI02G25400 (A0A0E0NHQ6), ORUFI04G19350 (A0A0E0PB90), ORUFI07G14810 (A0A0E0Q8B1), ORUFI12G19290 (A0A0E0RJD9), ORUFI12G19450 (A0A0E0RJG2)
  AMP + diphosphate = 5-phospho-alpha-D-ribose 1-diphosphate + adenine [RHEA:16609]

Sub-pathway: AMP from adenosine
Step 1 of 1: adenosine kinase (EC 2.7.1.20). Genes: ORUFI02G26040 (A0A0E0NI07), ORUFI04G20360 (A0A0E0PBM2)
  adenosine + ATP = AMP + ADP + H(+) [RHEA:20824]
